A KEGG organism pathway
Organism: Cnuibacter physcomitrellae (Prokaryotes > Bacteria > Actinomycetota > Cnuibacter)
Projected from a reference pathway through KEGG orthologs, so not all of it need apply to this organism.

## Genes
- B5808_11880: ribonuclease III [K03685; EC 3.1.26.3]
- B5808_06420: oligoribonuclease [K13288; EC 3.1.-.-]

Name of this pathway: Ribosome biogenesis in eukaryotes - Cnuibacter physcomitrellae
KEGG pathway cphy03008
Class: Genetic Information Processing > Translation
